Sulfur relay system - Crocosphaera subtropica
KEGG pathway cyt04122
Organism: Crocosphaera subtropica (Prokaryotes > Bacteria > Cyanobacteriota > Crocosphaera)
The steps and any description are KEGG's general ones. This genome's genes are matched to them by orthology.
Class: Genetic Information Processing > Folding, sorting and degradation

## Interactions and regulation (reference wiring, genes placed by orthology)
- Key: -> activation, -| inhibition, => induced expression, =| repressed expression, --- binding, -+- dissociation, ..> indirect effect, -/- lost interaction, ... state change.
- nifS group (nifS, cce_0202 [iscS], cce_0279 [iscS], cce_5234 [iscS]) -> cce_3318 [TST]
- cce_2444 [moaD]/cce_3706 [moaD] --- moeB
- cce_2444 [moaD]/cce_3706 [moaD] -> moaE
- nifS group -> moeB

## Genes
- cce_0202: NifS-like class-V aminotransferase, probable cysteine desulfurase [K04487; EC 2.8.1.7]
- cce_0279: NifS-like class-V aminotransferase, probable cysteine desulfurase [K04487; EC 2.8.1.7]
- nifS (cce_0557): nitrogenase cofactor synthesis protein [K04487; EC 2.8.1.7]
- cce_5234: aminotransferase, class V [K04487; EC 2.8.1.7]
- cce_3318: thiosulfate sulfurtransferase [K01011; EC 2.8.1.1, 2.8.1.2]
- trmU (cce_3638): tRNA (5-methylaminomethyl-2-thiouridylate)-methyltransferase [K00566; EC 2.8.1.13]
- moaE (cce_0706): molybdopterin (MPT) converting factor, subunit 2 [K03635; EC 2.8.1.12]
- moaA (cce_1902): molybdenum cofactor biosynthesis protein A [K03639; EC 4.1.99.22]
- cce_2444: ThiamineS-like protein [K03636]
- cce_3706: ThiamineS-like protein [K03636]
- moeB (cce_2667): molybdopterin biosynthesis MoeB protein [K21147; EC 2.7.7.80, 2.7.7.-, 2.8.1.11, 2.8.1.-]
- moaC1 (cce_3681): molybdenum cofactor biosynthesis protein C [K03637; EC 4.6.1.17]
- moaB2 (cce_1598): molybdenum cofactor biosynthesis protein B [K03638; EC 2.7.7.75]
- moaB1 (cce_4837): molybdenum cofactor biosynthesis protein B [K03638; EC 2.7.7.75]
- thiS (cce_4685): thiamine-biosynthesis protein ThiamineS [K03154]
